IMP biosynthesis via de novo pathway in Halomonas elongata DSM 2581

Class: Purine metabolism. Proteins placed by automatic annotation (unreviewed entries).

Sub-pathway: IMP from 5-formamido-1-(5-phospho-D-ribosyl)imidazole-4-carboxamide
Step 1 of 1: IMP cyclohydrolase (EC 3.5.4.10); phosphoribosylaminoimidazolecarboxamide formyltransferase (EC 2.1.2.3). Genes: purH (HELO_2176, E1VAL4)
  IMP + H2O = 5-formamido-1-(5-phospho-D-ribosyl)imidazole-4-carboxamide [RHEA:18445]
  (6R)-10-formyltetrahydrofolate + 5-amino-1-(5-phospho-beta-D-ribosyl)imidazole-4-carboxamide = 5-formamido-1-(5-phospho-D-ribosyl)imidazole-4-carboxamide + (6S)-5,6,7,8-tetrahydrofolate [RHEA:22192]

Sub-pathway: N(1)-(5-phospho-D-ribosyl)glycinamide from 5-phospho-alpha-D-ribose 1-diphosphate
Step 1 of 2: amidophosphoribosyltransferase (EC 2.4.2.14). Genes: purF (HELO_2244, E1VB67)
  5-phospho-beta-D-ribosylamine + L-glutamate + diphosphate = 5-phospho-alpha-D-ribose 1-diphosphate + L-glutamine + H2O [RHEA:14905]
Step 2 of 2: phosphoribosylamine--glycine ligase (EC 6.3.4.13). Genes: purD (HELO_3502, E1V707)
  5-phospho-beta-D-ribosylamine + glycine + ATP = N(1)-(5-phospho-beta-D-ribosyl)glycinamide + ADP + phosphate + H(+) [RHEA:17453]

Sub-pathway: N(2)-formyl-N(1)-(5-phospho-D-ribosyl)glycinamide from N(1)-(5-phospho-D-ribosyl)glycinamide (10-formyl THF route)
Step 1 of 1: phosphoribosylglycinamide formyltransferase 1 (EC 2.1.2.2). Genes: purN (HELO_2291, E1VBB4)
  N(1)-(5-phospho-beta-D-ribosyl)glycinamide + (6R)-10-formyltetrahydrofolate = N(2)-formyl-N(1)-(5-phospho-beta-D-ribosyl)glycinamide + (6S)-5,6,7,8-tetrahydrofolate + H(+) [RHEA:15053]

Sub-pathway: 5-amino-1-(5-phospho-D-ribosyl)imidazole from N(2)-formyl-N(1)-(5-phospho-D-ribosyl)glycinamide
Step 1 of 2: phosphoribosylformylglycinamidine synthase (EC 6.3.5.3). Genes: purL (HELO_1672, E1V7Z3)
  N(2)-formyl-N(1)-(5-phospho-beta-D-ribosyl)glycinamide + L-glutamine + ATP + H2O = 2-formamido-N(1)-(5-O-phospho-beta-D-ribosyl)acetamidine + L-glutamate + ADP + phosphate + H(+) [RHEA:17129]
Step 2 of 2: phosphoribosylformylglycinamidine cyclo-ligase (EC 6.3.3.1). Genes: purM (HELO_2292, E1VBB5)
  2-formamido-N(1)-(5-O-phospho-beta-D-ribosyl)acetamidine + ATP = 5-amino-1-(5-phospho-beta-D-ribosyl)imidazole + ADP + phosphate + H(+) [RHEA:23032]

Sub-pathway: 5-amino-1-(5-phospho-D-ribosyl)imidazole-4-carboxylate from 5-amino-1-(5-phospho-D-ribosyl)imidazole (N5-CAIR route)
Step 1 of 2: 5-(carboxyamino)imidazole ribonucleotide synthase (EC 6.3.4.18). Genes: purK (HELO_1532, E1V765)
  5-amino-1-(5-phospho-beta-D-ribosyl)imidazole + hydrogencarbonate + ATP = 5-carboxyamino-1-(5-phospho-D-ribosyl)imidazole + ADP + phosphate + 2 H(+) [RHEA:19317]
Step 2 of 2: 5-(carboxyamino)imidazole ribonucleotide mutase (EC 5.4.99.18). Genes: purE (HELO_1531, E1V764)
  5-carboxyamino-1-(5-phospho-D-ribosyl)imidazole + H(+) = 5-amino-1-(5-phospho-D-ribosyl)imidazole-4-carboxylate [RHEA:13193]

Sub-pathway: 5-amino-1-(5-phospho-D-ribosyl)imidazole-4-carboxamide from 5-amino-1-(5-phospho-D-ribosyl)imidazole-4-carboxylate
Step 1 of 2: phosphoribosylaminoimidazolesuccinocarboxamide synthase (EC 6.3.2.6). Genes: purC (HELO_3577, E1V7M3)
  5-amino-1-(5-phospho-D-ribosyl)imidazole-4-carboxylate + L-aspartate + ATP = (2S)-2-[5-amino-1-(5-phospho-beta-D-ribosyl)imidazole-4-carboxamido]succinate + ADP + phosphate + 2 H(+) [RHEA:22628]
Step 2 of 2: adenylosuccinate lyase (EC 4.3.2.2). Genes: purB (HELO_3067, E1V4L3)
  (2S)-2-[5-amino-1-(5-phospho-beta-D-ribosyl)imidazole-4-carboxamido]succinate = 5-amino-1-(5-phospho-beta-D-ribosyl)imidazole-4-carboxamide + fumarate [RHEA:23920]
  N(6)-(1,2-dicarboxyethyl)-AMP = fumarate + AMP [RHEA:16853]

Sub-pathway: formate from 10-formyl-5,6,7,8-tetrahydrofolate
Step 1 of 1: formyltetrahydrofolate deformylase (EC 3.5.1.10). Genes: purU1 (HELO_2974, E1V429), purU2 (HELO_3444, E1V6U9)
  (6R)-10-formyltetrahydrofolate + H2O = (6S)-5,6,7,8-tetrahydrofolate + formate + H(+) [RHEA:19833]
